Beta-alanine biosynthesis in Cephalotus follicularis

Class: Amino-acid biosynthesis. Proteins placed by automatic annotation (unreviewed entries).

Other members. Genes: CFOL_v3_25743 (A0A1Q3CQC2)
